Organism: Glycine max
Source: SoyCyc table of 20230103 (computationally predicted pathway/genome database)

Steps:
1. spermine + dioxygen + H2O => N-(3-aminopropyl)-4-aminobutanal + propane-1,3-diamine + hydrogen peroxide (EC 1.5.3.11)
   no enzyme is linked to this step in the database
2. N-(3-aminopropyl)-4-aminobutanal => 1-(3-aminopropyl)-pyrrolinium + H2O (spontaneous)
3. 1-(3-aminopropyl)-pyrrolinium => H+ + 1,5-diazabicyclononane (spontaneous)
4. spermidine + dioxygen + H2O => propane-1,3-diamine + 4-aminobutanal + hydrogen peroxide (EC 1.5.3.14)
   no enzyme is linked to this step in the database
5. 4-aminobutanal <=> 1-pyrroline + H2O (EC 2.6.1.82; spontaneous)

Pathway name: spermine and spermidine degradation II

Identifier: PWY-6440
Synonyms: polyamine degradation II
Pathway class: Spermine and Spermidine Degradation
Linked pathways: propane-1,3-diamine -> β-alanine biosynthesis I
Expected taxonomic range: Viridiplantae
Expected taxonomic range: Viridiplantae
References: PMID 1366693, 15064377, 16406305, 18583528

Summary (from the reference record of this pathway):
General Background Polyamines are widespread in both prokaryotes and eukaryotes, with spermine, spermidine, and putrescine being the most abundant ones. Polyamines play important roles in cell growth and differentiation, in response to abiotic stress such as potassium deficiency, osmotic shock, drought and salt stress, and in plant-pathogen interactions. In plants, polyamines can be degraded via two routes, the so-called terminal catabolic pathway and the back-conversion pathway. In both cases, H2O2 was produced as a by-product. In the terminal catabolic pathway, plant apoplastic polyamine oxidases (PAOs) oxidize spermine and spermidine to 1,3-diaminopropane, H2O2 and the corresponding aminoaldehydes. These compounds cannot be converted directly to other polyamines. Therefore, this route is referred to as the terminal catabolic pathway [PMID 16406305]. In the back-conversion pathway, polyamines are interconverted. The peroxisome-localized PAOs oxidize spermine to spermidine, and then oxidize spermidine to putrescine [PMID 18583528]. Putrescine can be further degraded by putrescine oxidase (see putrescine degradation IV). About This Pathway The terminal catabolic pathway has only been found in monocots. PAOs involved in this route have been characterized in maize, barley, millet, and oat [PMID 1366693]. The association of these PAOs with cell walls suggested they could play specific roles in apoplastic processes such as cell wall maturation and lignification, wound healing, and cell wall reinforcement during pathogen invasion. 1,3-diaminopropane formed from either spermine or spermidine, is a precursor in β-alanine biosynthesis I.
